Organism: Rhodoferax lacus. Proteins placed by automatic annotation (unreviewed entries).

Sub-pathway: XMP from IMP
Step 1 of 1: IMP dehydrogenase (EC 1.1.1.205). Genes: guaB (DIC66_01720, A0A3E1RGZ5)
  IMP + NAD(+) + H2O = XMP + NADH + H(+) [RHEA:11708]

Pathway: XMP biosynthesis via de novo pathway (purine metabolism) in Rhodoferax lacus.
